Lipid IV(A) biosynthesis in Thermanaerovibrio acidaminovorans DSM 6589

Class: Glycolipid biosynthesis. Proteins placed by automatic annotation (unreviewed entries).

Sub-pathway: lipid IV(A) from (3R)-3-hydroxytetradecanoyl-[acyl-carrier-protein] and UDP-N-acetyl-alpha-D-glucosamine
Step 2 of 6: UDP-3-O-acyl-N-acetylglucosamine deacetylase (EC 3.5.1.108). Genes: Taci_1292 (D1B682)
  a UDP-3-O-[(3R)-3-hydroxyacyl]-N-acetyl-alpha-D-glucosamine + H2O = a UDP-3-O-[(3R)-3-hydroxyacyl]-alpha-D-glucosamine + acetate [RHEA:67816]
Step 6 of 6: tetraacyldisaccharide 4'-kinase (EC 2.7.1.130). Genes: lpxK (Taci_1284, D1B674)
  a lipid A disaccharide + ATP = a lipid IVA + ADP + H(+) [RHEA:67840]
